Haecon_GEMv0.1 (haecon-GEM): Keratan sulfate degradation
Organism: Haemonchus contortus
76 reactions and 8 genes.

1. MAR07373, EC 3.2.1.51
   H2O + keratan sulfate I -> 6-deoxy-L-galactose + keratan sulfate I, degradation product 1  (extracellular)
   Genes: V3C99_017557

2. MAR07375, EC 3.2.1.51
   H2O + keratan sulfate I -> 6-deoxy-L-galactose + keratan sulfate I, degradation product 1  (lysosome)
   Genes: V3C99_017557

3. MAR07376, EC 3.5.1.26
   H2O + keratan sulfate I, degradation product 1 -> [protein]-L-asparagine + keratan sulfate I, degradation product 2  (lysosome)
   Genes: V3C99_005617

4. MAR07377, EC 3.2.1.96
   H2O + keratan sulfate I, degradation product 2 -> keratan sulfate I, degradation product 3 + N-acetylglucosamine  (lysosome)
   Genes: V3C99_002729

5. MAR07378, EC 3.1.6.4, 3.2.1.18, 3.2.1.23, 3.4.16.5
   H2O + keratan sulfate I, degradation product 3 -> keratan sulfate I, degradation product 4 + N-acetylneuraminate  (lysosome)
   Genes: V3C99_008085

6. MAR07379, EC 3.1.6.4, 3.2.1.18, 3.2.1.23, 3.4.16.5
   H2O + keratan sulfate I, degradation product 4 -> H+ + keratan sulfate I, degradation product 5 + sulfate  (lysosome)
   Genes: V3C99_008085

7. MAR07380, EC 3.1.6.4, 3.2.1.18, 3.2.1.23, 3.4.16.5
   2 H2O + keratan sulfate I, degradation product 5 -> 2 galactose + keratan sulfate I, degradation product 6  (lysosome)
   Genes: V3C99_008085

8. MAR07381, EC 3.1.6.14
   H2O + keratan sulfate I, degradation product 6 -> H+ + keratan sulfate I, degradation product 7 + sulfate  (lysosome)
   Genes: V3C99_006464

9. MAR07383, EC 3.2.1.52
   2 H2O + keratan sulfate I, degradation product 7 -> keratan sulfate I, degradation product 8 + 2 N-acetylglucosamine  (lysosome)
   Genes: V3C99_005822 or V3C99_014237

10. MAR07384, EC 3.1.6.4, 3.2.1.18, 3.2.1.23, 3.4.16.5
   H2O + keratan sulfate I, degradation product 8 -> galactose + keratan sulfate I, degradation product 9  (lysosome)
   Genes: V3C99_008085

11. MAR07385, EC 3.1.6.14
   H2O + keratan sulfate I, degradation product 9 -> H+ + keratan sulfate I, degradation product 10 + sulfate  (lysosome)
   Genes: V3C99_006464

12. MAR07386, EC 3.2.1.52
   H2O + keratan sulfate I, degradation product 10 -> keratan sulfate I, degradation product 11 + N-acetylglucosamine  (lysosome)
   Genes: V3C99_005822 or V3C99_014237

13. MAR07388, EC 3.1.6.4, 3.2.1.18, 3.2.1.23, 3.4.16.5
   H2O + keratan sulfate I, degradation product 11 -> galactose + keratan sulfate I, degradation product 12  (lysosome)
   Genes: V3C99_008085

14. MAR07389, EC 3.1.6.14
   H2O + keratan sulfate I, degradation product 12 -> H+ + keratan sulfate I, degradation product 13 + sulfate  (lysosome)
   Genes: V3C99_006464

15. MAR07390, EC 3.2.1.52
   H2O + keratan sulfate I, degradation product 13 -> keratan sulfate I, degradation product 14 + N-acetylglucosamine  (lysosome)
   Genes: V3C99_005822 or V3C99_014237

16. MAR07392, EC 3.1.6.4, 3.2.1.18, 3.2.1.23, 3.4.16.5
   H2O + keratan sulfate I, degradation product 14 -> galactose + keratan sulfate I, degradation product 15  (lysosome)
   Genes: V3C99_008085

17. MAR07393, EC 3.1.6.14
   H2O + keratan sulfate I, degradation product 15 -> H+ + keratan sulfate I, degradation product 16 + sulfate  (lysosome)
   Genes: V3C99_006464

18. MAR07394, EC 3.2.1.52
   H2O + keratan sulfate I, degradation product 16 -> keratan sulfate I, degradation product 17 + N-acetylglucosamine  (lysosome)
   Genes: V3C99_005822 or V3C99_014237

19. MAR07396, EC 3.1.6.4, 3.2.1.18, 3.2.1.23, 3.4.16.5
   H2O + keratan sulfate I, degradation product 17 -> galactose + keratan sulfate I, degradation product 18  (lysosome)
   Genes: V3C99_008085

20. MAR07397, EC 3.1.6.14
   H2O + keratan sulfate I, degradation product 18 -> H+ + keratan sulfate I, degradation product 19 + sulfate  (lysosome)
   Genes: V3C99_006464

21. MAR07399, EC 3.2.1.52
   H2O + keratan sulfate I, degradation product 19 -> keratan sulfate I, degradation product 20 + N-acetylglucosamine  (lysosome)
   Genes: V3C99_005822 or V3C99_014237

22. MAR07400, EC 3.1.6.4, 3.2.1.18, 3.2.1.23, 3.4.16.5
   H2O + keratan sulfate I, degradation product 20 -> galactose + keratan sulfate I, degradation product 21  (lysosome)
   Genes: V3C99_008085

23. MAR07401, EC 3.1.6.14
   H2O + keratan sulfate I, degradation product 21 -> H+ + keratan sulfate I, degradation product 22 + sulfate  (lysosome)
   Genes: V3C99_006464

24. MAR07402, EC 3.2.1.52
   H2O + keratan sulfate I, degradation product 22 -> keratan sulfate I, degradation product 23 + N-acetylglucosamine  (lysosome)
   Genes: V3C99_005822 or V3C99_014237

25. MAR07404, EC 3.1.6.4, 3.2.1.18, 3.2.1.23, 3.4.16.5
   H2O + keratan sulfate I, degradation product 23 -> galactose + keratan sulfate I, degradation product 24  (lysosome)
   Genes: V3C99_008085

26. MAR07405, EC 3.1.6.14
   H2O + keratan sulfate I, degradation product 24 -> H+ + keratan sulfate I, degradation product 25 + sulfate  (lysosome)
   Genes: V3C99_006464

27. MAR07406, EC 3.2.1.52
   H2O + keratan sulfate I, degradation product 25 -> keratan sulfate I, degradation product 26 + N-acetylglucosamine  (lysosome)
   Genes: V3C99_005822 or V3C99_014237

28. MAR07408, EC 3.1.6.4, 3.2.1.18, 3.2.1.23, 3.4.16.5
   H2O + keratan sulfate I, degradation product 26 -> galactose + keratan sulfate I, degradation product 27  (lysosome)
   Genes: V3C99_008085

29. MAR07409, EC 3.1.6.14
   H2O + keratan sulfate I, degradation product 27 -> H+ + keratan sulfate I, degradation product 28 + sulfate  (lysosome)
   Genes: V3C99_006464

30. MAR07410, EC 3.2.1.52
   H2O + keratan sulfate I, degradation product 28 -> keratan sulfate I, degradation product 29 + N-acetylglucosamine  (lysosome)
   Genes: V3C99_005822 or V3C99_014237

31. MAR07412, EC 3.1.6.4, 3.2.1.18, 3.2.1.23, 3.4.16.5
   H2O + keratan sulfate I, degradation product 29 -> galactose + keratan sulfate I, degradation product 30  (lysosome)
   Genes: V3C99_008085

32. MAR07413, EC 3.1.6.14
   H2O + keratan sulfate I, degradation product 30 -> H+ + keratan sulfate I, degradation product 31 + sulfate  (lysosome)
   Genes: V3C99_006464

33. MAR07414, EC 3.2.1.52
   H2O + keratan sulfate I, degradation product 31 -> keratan sulfate I, degradation product 32 + N-acetylglucosamine  (lysosome)
   Genes: V3C99_005822 or V3C99_014237

34. MAR07416, EC 3.1.6.4, 3.2.1.18, 3.2.1.23, 3.4.16.5
   H2O + keratan sulfate I, degradation product 32 -> galactose + keratan sulfate I, degradation product 33  (lysosome)
   Genes: V3C99_008085

35. MAR07417, EC 3.1.6.14
   H2O + keratan sulfate I, degradation product 33 -> H+ + keratan sulfate I, degradation product 34 + sulfate  (lysosome)
   Genes: V3C99_006464

36. MAR07419, EC 3.2.1.52
   H2O + keratan sulfate I, degradation product 34 -> keratan sulfate I, degradation product 35 + N-acetylglucosamine  (lysosome)
   Genes: V3C99_005822 or V3C99_014237

37. MAR07420, EC 3.1.6.4, 3.2.1.18, 3.2.1.23, 3.4.16.5
   H2O + keratan sulfate I, degradation product 35 -> galactose + keratan sulfate I, degradation product 36  (lysosome)
   Genes: V3C99_008085

38. MAR07421, EC 3.1.6.14
   H2O + keratan sulfate I, degradation product 36 -> H+ + keratan sulfate I, degradation product 37 + sulfate  (lysosome)
   Genes: V3C99_006464

39. MAR07422, EC 3.2.1.52
   H2O + keratan sulfate I, degradation product 37 -> keratan sulfate I, degradation product 38 + N-acetylglucosamine  (lysosome)
   Genes: V3C99_005822 or V3C99_014237

40. MAR07424, EC 3.1.6.4, 3.2.1.18, 3.2.1.23, 3.4.16.5
   H2O + keratan sulfate I, degradation product 38 -> galactose + keratan sulfate I, degradation product 39  (lysosome)
   Genes: V3C99_008085

41. MAR07425, EC 3.2.1.52
   H2O + keratan sulfate I, degradation product 39 -> keratan sulfate I, degradation product 40 + N-acetylglucosamine  (lysosome)
   Genes: V3C99_005822 or V3C99_014237

42. MAR07426, EC 3.1.6.4, 3.2.1.18, 3.2.1.23, 3.4.16.5
   H2O + keratan sulfate I, degradation product 40 -> galactose + keratan sulfate I, degradation product 41  (lysosome)
   Genes: V3C99_008085

43. MAR07427, EC 3.2.1.52
   H2O + keratan sulfate I, degradation product 41 -> (alpha-D-mannosyl)2-beta-D-mannosyl-N-acetylglucosamine + N-acetylglucosamine  (lysosome)
   Genes: V3C99_005822 or V3C99_014237

44. MAR07423, EC 3.2.1.52
   2 H2O + keratan sulfate I, degradation product 36 -> H+ + keratan sulfate I, degradation product 38 + N-acetylglucosamine + sulfate  (lysosome)
   Genes: V3C99_005822 or V3C99_014237

45. MAR07418, EC 3.2.1.52
   2 H2O + keratan sulfate I, degradation product 33 -> H+ + keratan sulfate I, degradation product 35 + N-acetylglucosamine + sulfate  (lysosome)
   Genes: V3C99_005822 or V3C99_014237

46. MAR07415, EC 3.2.1.52
   2 H2O + keratan sulfate I, degradation product 30 -> H+ + keratan sulfate I, degradation product 32 + N-acetylglucosamine + sulfate  (lysosome)
   Genes: V3C99_005822 or V3C99_014237

47. MAR07411, EC 3.2.1.52
   2 H2O + keratan sulfate I, degradation product 27 -> H+ + keratan sulfate I, degradation product 29 + N-acetylglucosamine + sulfate  (lysosome)
   Genes: V3C99_005822 or V3C99_014237

48. MAR07407, EC 3.2.1.52
   2 H2O + keratan sulfate I, degradation product 24 -> H+ + keratan sulfate I, degradation product 26 + N-acetylglucosamine + sulfate  (lysosome)
   Genes: V3C99_005822 or V3C99_014237

49. MAR07403, EC 3.2.1.52
   2 H2O + keratan sulfate I, degradation product 21 -> H+ + keratan sulfate I, degradation product 23 + N-acetylglucosamine + sulfate  (lysosome)
   Genes: V3C99_005822 or V3C99_014237

50. MAR07398, EC 3.2.1.52
   2 H2O + keratan sulfate I, degradation product 18 -> H+ + keratan sulfate I, degradation product 20 + N-acetylglucosamine + sulfate  (lysosome)
   Genes: V3C99_005822 or V3C99_014237

51. MAR07395, EC 3.2.1.52
   2 H2O + keratan sulfate I, degradation product 15 -> H+ + keratan sulfate I, degradation product 17 + N-acetylglucosamine + sulfate  (lysosome)
   Genes: V3C99_005822 or V3C99_014237

52. MAR07391, EC 3.2.1.52
   2 H2O + keratan sulfate I, degradation product 12 -> H+ + keratan sulfate I, degradation product 14 + N-acetylglucosamine + sulfate  (lysosome)
   Genes: V3C99_005822 or V3C99_014237

53. MAR07387, EC 3.2.1.52
   2 H2O + keratan sulfate I, degradation product 9 -> H+ + keratan sulfate I, degradation product 11 + N-acetylglucosamine + sulfate  (lysosome)
   Genes: V3C99_005822 or V3C99_014237

54. MAR07382, EC 3.2.1.52
   3 H2O + keratan sulfate I, degradation product 6 -> H+ + keratan sulfate I, degradation product 8 + 2 N-acetylglucosamine + sulfate  (lysosome)
   Genes: V3C99_005822 or V3C99_014237

55. MAR07455, EC 3.1.6.4, 3.2.1.18, 3.2.1.23, 3.4.16.5
   H2O + keratan sulfate II (core 2-linked) -> keratan sulfate II (core 2-linked), degradation product 1 + N-acetylneuraminate  (lysosome)
   Genes: V3C99_008085

56. MAR07456, EC 3.1.6.4, 3.2.1.18, 3.2.1.23, 3.4.16.5
   H2O + keratan sulfate II (core 2-linked), degradation product 1 -> H+ + keratan sulfate II (core 2-linked), degradation product 2 + sulfate  (lysosome)
   Genes: V3C99_008085

57. MAR07457, EC 3.1.6.4, 3.2.1.18, 3.2.1.23, 3.4.16.5
   2 H2O + keratan sulfate II (core 2-linked), degradation product 2 -> 2 galactose + keratan sulfate II (core 2-linked), degradation product 3  (lysosome)
   Genes: V3C99_008085

58. MAR07458, EC 3.1.6.14
   H2O + keratan sulfate II (core 2-linked), degradation product 3 -> H+ + keratan sulfate II (core 2-linked), degradation product 4 + sulfate  (lysosome)
   Genes: V3C99_006464

59. MAR07460, EC 3.2.1.52
   H2O + keratan sulfate II (core 2-linked), degradation product 4 -> keratan sulfate II (core 2-linked), degradation product 5 + N-acetylglucosamine  (lysosome)
   Genes: V3C99_005822 or V3C99_014237

60. MAR07461, EC 3.1.6.4, 3.2.1.18, 3.2.1.23, 3.4.16.5
   H2O + keratan sulfate II (core 2-linked), degradation product 5 -> galactose + keratan sulfate II (core 2-linked), degradation product 6  (lysosome)
   Genes: V3C99_008085

61. MAR07462, EC 3.2.1.52
   2 H2O + keratan sulfate II (core 2-linked), degradation product 6 -> H+ + keratan sulfate II (core 2-linked), degradation product 8 + N-acetylglucosamine + sulfate  (lysosome)
   Genes: V3C99_005822 or V3C99_014237

62. MAR07465, EC 3.1.6.4, 3.2.1.18, 3.2.1.23, 3.4.16.5
   H2O + keratan sulfate II (core 2-linked), degradation product 8 -> galactose + keratan sulfate II (core 2-linked), degradation product 9  (lysosome)
   Genes: V3C99_008085

63. MAR07466, EC 3.2.1.52
   H2O + keratan sulfate II (core 2-linked), degradation product 9 -> F1alpha + N-acetylglucosamine  (lysosome)
   Genes: V3C99_005822 or V3C99_014237

64. MAR07467, EC 3.1.6.4, 3.2.1.18, 3.2.1.23, 3.4.16.5
   F1alpha + H2O -> core 6 + galactose  (lysosome)
   Genes: V3C99_008085

65. MAR07468
   core 6 + H2O -> N-acetylglucosamine + Tn-antigen  (lysosome)

66. MAR07469, EC 3.2.1.49
   H+ + Tn-antigen + UDP -> [protein]-L-serine + UDP-N-acetyl-D-galactosamine  (lysosome)
   Genes: V3C99_015999

67. N-Acetylgalactosaminidase, Alpha- (MAR01524), EC 3.2.1.49
   H+ + Tn-antigen + UDP -> UDP-N-acetyl-D-galactosamine + Protein-Linked Serine Or Threonine Residue (O-Glycosylation Site)  (lysosome)
   Genes: V3C99_015999
   Evidence: PMID 2174888, 2551294

68. MAR07463, EC 3.1.6.14
   H2O + keratan sulfate II (core 2-linked), degradation product 6 -> H+ + keratan sulfate II (core 2-linked), degradation product 7 + sulfate  (lysosome)
   Genes: V3C99_006464

69. MAR07464, EC 3.2.1.52
   H2O + keratan sulfate II (core 2-linked), degradation product 7 -> keratan sulfate II (core 2-linked), degradation product 8 + N-acetylglucosamine  (lysosome)
   Genes: V3C99_005822 or V3C99_014237

70. MAR07459, EC 3.2.1.52
   2 H2O + keratan sulfate II (core 2-linked), degradation product 3 -> H+ + keratan sulfate II (core 2-linked), degradation product 5 + N-acetylglucosamine + sulfate  (lysosome)
   Genes: V3C99_005822 or V3C99_014237

71. MAR07484, EC 3.1.6.4, 3.2.1.18, 3.2.1.23, 3.4.16.5
   H2O + keratan sulfate II (core 4-linked) -> keratan sulfate II (core 4-linked), degradation product 1 + N-acetylneuraminate  (lysosome)
   Genes: V3C99_008085

72. MAR07485, EC 3.1.6.4, 3.2.1.18, 3.2.1.23, 3.4.16.5
   H2O + keratan sulfate II (core 4-linked), degradation product 1 -> H+ + keratan sulfate II (core 4-linked), degradation product 2 + sulfate  (lysosome)
   Genes: V3C99_008085

73. MAR07486, EC 3.1.6.4, 3.2.1.18, 3.2.1.23, 3.4.16.5
   2 H2O + keratan sulfate II (core 4-linked), degradation product 2 -> 2 galactose + keratan sulfate II (core 4-linked), degradation product 3  (lysosome)
   Genes: V3C99_008085

74. MAR07487, EC 3.1.6.14
   H2O + keratan sulfate II (core 4-linked), degradation product 3 -> H+ + keratan sulfate II (core 4-linked), degradation product 4 + sulfate  (lysosome)
   Genes: V3C99_006464

75. MAR07489, EC 3.2.1.52
   2 H2O + keratan sulfate II (core 4-linked), degradation product 4 -> keratan sulfate II (core 2-linked), degradation product 5 + 2 N-acetylglucosamine  (lysosome)
   Genes: V3C99_005822 or V3C99_014237

76. MAR07488, EC 3.2.1.52
   3 H2O + keratan sulfate II (core 4-linked), degradation product 3 -> H+ + keratan sulfate II (core 2-linked), degradation product 5 + 2 N-acetylglucosamine + sulfate  (lysosome)
   Genes: V3C99_005822 or V3C99_014237